MapMan bin: Phytohormone action > auxin > biosynthesis > indole-3-pyruvic acid (IPyA) pathway > tryptophan aminotransferase
Species: Secale cereale
Database: MapMan bin assignment (PLAZA 5.0)
Identifier: 11.2.1.1.1
Parent bin: Phytohormone action > auxin > biosynthesis > indole-3-pyruvic acid (IPyA) pathway

Genes assigned to this bin (6):
GWHGASIY001487 GWHGASIY003010 GWHGASIY003015 GWHGASIY013475 GWHGASIY028412 GWHGASIY043154
